A KEGG organism pathway
Organism: Thiocapsa sp. M50B4 (Prokaryotes > Bacteria > other Gammaproteobacteria > Thiocapsa)
Projected from a reference pathway through KEGG orthologs, so not all of it need apply to this organism.

Reaction sequence 1:
1. UDP-glucose => UDP-glucuronate. UDP-glucose + H2O + 2 NAD+ <=> UDP-glucuronate + 2 NADH + 2 H+ (R00286, EC 1.1.1.22). Catalysed by UDPglucose 6-dehydrogenase: KFB96_07740, KFB96_09900.
2. UDP-glucuronate <=> UDP-D-galacturonate (R01385, EC 5.1.3.6). Catalysed by UDP-glucuronate 4-epimerase: KFB96_01295.

The pathway described above: Ascorbate and aldarate metabolism - Thiocapsa sp. M50B4
KEGG pathway thim00053
Class: Metabolism > Carbohydrate metabolism

Modules complete in this genome:
- UDP-GlcA/GalA biosynthesis, UDP-Glc => UDP-GlcA => UDP-GalA (M00999)
